One subsystem of Lelliottia_amnigena_S28_bc28__testmultiplegenomes_RAST_fbamodel_SEED_model (TheMEMOLab/SalmonMicrobialGenomeAtlas_SMGA), a genome-scale metabolic model of Lelliottia amnigena: 28 reactions and 37 genes.
The model file names no subsystems; reactions are grouped by the subsystem or pathway that their identifiers have in BiGG, VMH, KEGG or MetaCyc, so a group may be only a fragment of its pathway.

reaction | equation | compartment | EC | gene rule | PMID
ATP:L-aspartate 4-phosphotransferase | ATP + L-Aspartate ⇌ ADP + 4-Phospho-L-aspartate | cytosol_0 | 2.7.2.4 | Lelliottia_amnigena_S28_bc28__testmultiplegenomes.RAST.CDS.1656 or Lelliottia_amnigena_S28_bc28__testmultiplegenomes.RAST.CDS.2033 or Lelliottia_amnigena_S28_bc28__testmultiplegenomes.RAST.CDS.2439 | -
L-Aspartate-4-semialdehyde:NADP+ oxidoreductase (phosphorylating) | NADPH + H+ + 4-Phospho-L-aspartate → NADP + Phosphate + L-Aspartate4-semialdehyde | cytosol_0 | 1.2.1.11 | Lelliottia_amnigena_S28_bc28__testmultiplegenomes.RAST.CDS.2658 | -
L-Homoserine:NAD+ oxidoreductase | NAD + L-Homoserine ⇌ NADH + H+ + L-Aspartate4-semialdehyde | cytosol_0 | 1.1.1.3 | Lelliottia_amnigena_S28_bc28__testmultiplegenomes.RAST.CDS.1656 or Lelliottia_amnigena_S28_bc28__testmultiplegenomes.RAST.CDS.2439 | -
L-Homoserine:NADP+ oxidoreductase | NADP + L-Homoserine ⇌ NADPH + H+ + L-Aspartate4-semialdehyde | cytosol_0 | 1.1.1.3 | Lelliottia_amnigena_S28_bc28__testmultiplegenomes.RAST.CDS.2439 or Lelliottia_amnigena_S28_bc28__testmultiplegenomes.RAST.CDS.1656 | -
ATP:(R)-glycerate 3-phosphotransferase | ATP + Glycerate → ADP + H+ + 3-Phosphoglycerate | cytosol_0 | 2.7.1.31 | Lelliottia_amnigena_S28_bc28__testmultiplegenomes.RAST.CDS.3319 or Lelliottia_amnigena_S28_bc28__testmultiplegenomes.RAST.CDS.3318 | -
3-Phospho-D-glycerate:NAD+ 2-oxidoreductase | NAD + 3-Phosphoglycerate ⇌ NADH + H+ + 3-Phosphonooxypyruvate | cytosol_0 | 1.1.1.95 | Lelliottia_amnigena_S28_bc28__testmultiplegenomes.RAST.CDS.3209 | -
3-Phosphoserine:2-oxoglutarate aminotransferase | 2-Oxoglutarate + phosphoserine ⇌ L-Glutamate + 3-Phosphonooxypyruvate | cytosol_0 | 2.6.1.52 | Lelliottia_amnigena_S28_bc28__testmultiplegenomes.RAST.CDS.817 | -
Aminoacetone:oxygen oxidoreductase(deaminating)(flavin-containing) | H2O + O2 + Aminoacetone → NH3 + H2O2 + 2-Oxopropanal | cytosol_0 | 1.4.3.21, 1.4.3.4 | Lelliottia_amnigena_S28_bc28__testmultiplegenomes.RAST.CDS.737 | -
ATP:L-homoserine O-phosphotransferase | ATP + L-Homoserine → ADP + H+ + O-Phospho-L-homoserine | cytosol_0 | 2.7.1.39 | Lelliottia_amnigena_S28_bc28__testmultiplegenomes.RAST.CDS.1655 | -
O phospho L homoserine phosphate lyase adding waterL threonine forming | H2O + O-Phospho-L-homoserine → Phosphate + L-Threonine | cytosol_0 | 4.2.3.1, 4.2.99.2 | Lelliottia_amnigena_S28_bc28__testmultiplegenomes.RAST.CDS.1654 | -
L threonine ammonia lyase 2 oxobutanoate forming | L-Threonine → NH3 + 2-Oxobutyrate | cytosol_0 | 4.3.1.19 | (Lelliottia_amnigena_S28_bc28__testmultiplegenomes.RAST.CDS.2963 or Lelliottia_amnigena_S28_bc28__testmultiplegenomes.RAST.CDS.2964) or Lelliottia_amnigena_S28_bc28__testmultiplegenomes.RAST.CDS.2465 | -
L-Threonine:NAD+ oxidoreductase | NAD + L-Threonine ⇌ NADH + H+ + L-2-Amino-acetoacetate | cytosol_0 | 1.1.1.103 | Lelliottia_amnigena_S28_bc28__testmultiplegenomes.RAST.CDS.2157 | -
L threonine acetaldehyde lyase glycine forming | L-Threonine ⇌ Glycine + Acetaldehyde | cytosol_0 | 4.1.2.5 | Lelliottia_amnigena_S28_bc28__testmultiplegenomes.RAST.CDS.861 | -
5,10-Methylenetetrahydrofolate:glycine hydroxymethyltransferase | H2O + Glycine + 5-10-Methylenetetrahydrofolate ⇌ L-Serine + Tetrahydrofolate | cytosol_0 | 2.1.2.1 | Lelliottia_amnigena_S28_bc28__testmultiplegenomes.RAST.CDS.3586 | -
L-serine ammonia-lyase | L-Serine → NH3 + Pyruvate | cytosol_0 | 4.2.1.13, 4.3.1.17, 4.3.1.19 | ((Lelliottia_amnigena_S28_bc28__testmultiplegenomes.RAST.CDS.3305 or Lelliottia_amnigena_S28_bc28__testmultiplegenomes.RAST.CDS.4325) and (Lelliottia_amnigena_S28_bc28__testmultiplegenomes.RAST.CDS.4325 or Lelliottia_amnigena_S28_bc28__testmultiplegenomes.RAST.CDS.3305)) or (Lelliottia_amnigena_S28_bc28__testmultiplegenomes.RAST.CDS.2964 or Lelliottia_amnigena_S28_bc28__testmultiplegenomes.RAST.CDS.2963) or Lelliottia_amnigena_S28_bc28__testmultiplegenomes.RAST.CDS.2465 | -
L serine hydro lyase adding 1 C indol 3 ylglycerol 3 phosphate L tryptophan and glyceraldehyde 3 phosphate forming | L-Serine + Indoleglycerol phosphate → H2O + L-Tryptophan + Glyceraldehyde3-phosphate | cytosol_0 | 4.2.1.20 | Lelliottia_amnigena_S28_bc28__testmultiplegenomes.RAST.CDS.4506 and Lelliottia_amnigena_S28_bc28__testmultiplegenomes.RAST.CDS.4507 | -
L serine hydro lyase adding homocysteine L cystathionine forming | L-Serine + Homocysteine ⇌ H2O + (2R)-2-azaniumyl-4-{[(2R)-2-azaniumyl-2-carboxylatoethyl]sulfanyl}butanoate | cytosol_0 | 4.2.1.22 | Lelliottia_amnigena_S28_bc28__testmultiplegenomes.RAST.CDS.410 | -
S aminomethyldihydrolipoylprotein 6S tetrahydrofolate aminomethyltransferase ammonia forming | Tetrahydrofolate + S-Aminomethyldihydrolipoylprotein → NH3 + 5-10-Methylenetetrahydrofolate + Dihydrolipolprotein | cytosol_0 | 2.1.2.10 | Lelliottia_amnigena_S28_bc28__testmultiplegenomes.RAST.CDS.3218 and Lelliottia_amnigena_S28_bc28__testmultiplegenomes.RAST.CDS.3217 | -
dihydrolipoylprotein:NAD+ oxidoreductase | NAD + Dihydrolipolprotein ⇌ NADH + H+ + Lipoylprotein | cytosol_0 | 1.8.1.4 | Lelliottia_amnigena_S28_bc28__testmultiplegenomes.RAST.CDS.1545 | -
glycine lipoylprotein oxidoreductase decarboxylating and acceptor aminomethylating | Glycine + H+ + Lipoylprotein → CO2 + S-Aminomethyldihydrolipoylprotein | cytosol_0 | 1.4.4.2 | Lelliottia_amnigena_S28_bc28__testmultiplegenomes.RAST.CDS.3219 | -
L-Allothreonine acetaldehyde-lyase | L-Allothreonine ⇌ Glycine + Acetaldehyde | cytosol_0 | 4.1.2.48, 4.1.2.49, 4.1.2.5 | Lelliottia_amnigena_S28_bc28__testmultiplegenomes.RAST.CDS.861 | -
Acetyl CoA glycine C acetyltransferase | Acetyl-CoA + Glycine → CoA + L-2-Amino-acetoacetate | cytosol_0 | 2.3.1.29 | Lelliottia_amnigena_S28_bc28__testmultiplegenomes.RAST.CDS.2158 | -
Succinyl-CoA:glycine C-succinyl-transferase(decarboxylating) | Glycine + Succinyl-CoA + H+ → CoA + 5-Aminolevulinate + CO2 | cytosol_0 | 2.3.1.37 | unknown gene | -
O phospho L serine phosphohydrolase | H2O + phosphoserine → Phosphate + L-Serine | cytosol_0 | 3.1.3.3 | Lelliottia_amnigena_S28_bc28__testmultiplegenomes.RAST.CDS.1673 | -
L cystathionine cysteine lyase deaminating 2 oxobutanoate forming | H2O + Cystathionine → NH3 + L-Cysteine + 2-Oxobutyrate | cytosol_0 | 4.4.1.1 | Lelliottia_amnigena_S28_bc28__testmultiplegenomes.RAST.CDS.411 | -
D-serine ammonia-lyase | D-Serine → NH3 + Pyruvate | cytosol_0 | 4.3.1.18 | Lelliottia_amnigena_S28_bc28__testmultiplegenomes.RAST.CDS.2273 | -
D Glycerate NAD plus 2 oxidoreductase | NAD + Glycerate ⇌ NADH + H+ + Hydroxypyruvate | cytosol_0 | 1.1.1.26, 1.1.1.29, 1.1.1.81 | Lelliottia_amnigena_S28_bc28__testmultiplegenomes.RAST.CDS.687 | -
choline dehydrogenase | NAD + Choline ⇌ NADH + H+ + Betaine aldehyde | cytosol_0 | 1.1.1.1 | Lelliottia_amnigena_S28_bc28__testmultiplegenomes.RAST.CDS.4411 or Lelliottia_amnigena_S28_bc28__testmultiplegenomes.RAST.CDS.2130 or Lelliottia_amnigena_S28_bc28__testmultiplegenomes.RAST.CDS.457 or Lelliottia_amnigena_S28_bc28__testmultiplegenomes.RAST.CDS.458 or Lelliottia_amnigena_S28_bc28__testmultiplegenomes.RAST.CDS.2868 or Lelliottia_amnigena_S28_bc28__testmultiplegenomes.RAST.CDS.4412 | -

Genes: Lelliottia_amnigena_S28_bc28__testmultiplegenomes.RAST.CDS.1545, Lelliottia_amnigena_S28_bc28__testmultiplegenomes.RAST.CDS.3305, Lelliottia_amnigena_S28_bc28__testmultiplegenomes.RAST.CDS.4325, Lelliottia_amnigena_S28_bc28__testmultiplegenomes.RAST.CDS.2964, Lelliottia_amnigena_S28_bc28__testmultiplegenomes.RAST.CDS.2963, Lelliottia_amnigena_S28_bc28__testmultiplegenomes.RAST.CDS.2465, Lelliottia_amnigena_S28_bc28__testmultiplegenomes.RAST.CDS.1656, Lelliottia_amnigena_S28_bc28__testmultiplegenomes.RAST.CDS.2033, Lelliottia_amnigena_S28_bc28__testmultiplegenomes.RAST.CDS.2439, Lelliottia_amnigena_S28_bc28__testmultiplegenomes.RAST.CDS.3319, Lelliottia_amnigena_S28_bc28__testmultiplegenomes.RAST.CDS.3318, Lelliottia_amnigena_S28_bc28__testmultiplegenomes.RAST.CDS.3586, Lelliottia_amnigena_S28_bc28__testmultiplegenomes.RAST.CDS.737, Lelliottia_amnigena_S28_bc28__testmultiplegenomes.RAST.CDS.2658, Lelliottia_amnigena_S28_bc28__testmultiplegenomes.RAST.CDS.1655, Lelliottia_amnigena_S28_bc28__testmultiplegenomes.RAST.CDS.1673, Lelliottia_amnigena_S28_bc28__testmultiplegenomes.RAST.CDS.1654, Lelliottia_amnigena_S28_bc28__testmultiplegenomes.RAST.CDS.3219, Lelliottia_amnigena_S28_bc28__testmultiplegenomes.RAST.CDS.3209, Lelliottia_amnigena_S28_bc28__testmultiplegenomes.RAST.CDS.3218, Lelliottia_amnigena_S28_bc28__testmultiplegenomes.RAST.CDS.3217, Lelliottia_amnigena_S28_bc28__testmultiplegenomes.RAST.CDS.2157, Lelliottia_amnigena_S28_bc28__testmultiplegenomes.RAST.CDS.411, Lelliottia_amnigena_S28_bc28__testmultiplegenomes.RAST.CDS.2273, Lelliottia_amnigena_S28_bc28__testmultiplegenomes.RAST.CDS.861, Lelliottia_amnigena_S28_bc28__testmultiplegenomes.RAST.CDS.687, Lelliottia_amnigena_S28_bc28__testmultiplegenomes.RAST.CDS.4411, Lelliottia_amnigena_S28_bc28__testmultiplegenomes.RAST.CDS.2130, Lelliottia_amnigena_S28_bc28__testmultiplegenomes.RAST.CDS.457, Lelliottia_amnigena_S28_bc28__testmultiplegenomes.RAST.CDS.458, Lelliottia_amnigena_S28_bc28__testmultiplegenomes.RAST.CDS.2868, Lelliottia_amnigena_S28_bc28__testmultiplegenomes.RAST.CDS.4412, Lelliottia_amnigena_S28_bc28__testmultiplegenomes.RAST.CDS.4506, Lelliottia_amnigena_S28_bc28__testmultiplegenomes.RAST.CDS.4507, Lelliottia_amnigena_S28_bc28__testmultiplegenomes.RAST.CDS.2158, Lelliottia_amnigena_S28_bc28__testmultiplegenomes.RAST.CDS.817, Lelliottia_amnigena_S28_bc28__testmultiplegenomes.RAST.CDS.410

Subsystem: Glycine, serine and threonine metabolism